Pathway: Teichoic acid biosynthesis - Pseudomonas poae
KEGG pathway ppz00552
Organism: Pseudomonas poae (Prokaryotes > Bacteria > other Gammaproteobacteria > Pseudomonas)
Projected from a reference pathway through KEGG orthologs, so not all of it need apply to this organism.
Class: Metabolism > Glycan biosynthesis and metabolism

Teichoic acids (TAs) are a class of cell surface glycopolymers found in the cell wall of Gram-positive bacteria. They are anionic polymers consisting of glycerol phosphate (GroP) or ribitol phosphate (RboP) repeat units linked by phosphodiester bonds. There are two types of teichoic acids: wall teichoic acid (WTA), which is attached to peptidoglycan by a disaccharide linkage unit, and lipoteichoic acid (LTA), which is attached to the plasma membrane by the Glc-DAG anchor. The repat units of both WTA and LTA may further be modified by glycosyl residues and/or D-alanine esters, generating structural variations.

Reactions:
di-trans,poly-cis-Undecaprenyl diphosphate => di-trans,poly-cis-Undecaprenyl phosphate. di-trans,poly-cis-Undecaprenyl diphosphate + H2O <=> di-trans,poly-cis-Undecaprenyl phosphate + Orthophosphate (R05627, EC 3.6.1.27). Catalysed by undecaprenyl-diphosphatase: H045_07325, H045_07505.
UDP-N-acetyl-alpha-D-glucosamine => UDP-2-acetamido-4-dehydro-2,6-dideoxyglucose. UDP-N-acetyl-alpha-D-glucosamine <=> UDP-2-acetamido-4-dehydro-2,6-dideoxyglucose + H2O (R10266, EC 4.2.1.135). Catalysed by UDP-N-acetylglucosamine 4,6-dehydratase: H045_04735.
